# Phytohormone action > ethylene > biosynthesis > 1-aminocyclopropane-1-carboxylate (ACC) synthase

Organism: Elaeis guineensis
Source: MapMan bin assignment (PLAZA 5.0)

Genes assigned to this bin (6):
p5.00_sc00016_p0044 p5.00_sc00001_p0096 p5.00_sc00016_p0043 p5.00_sc00123_p0017 p5.00_sc00011_p0124 p5.00_sc00039_p0159

Identifier: 11.5.1.1
Parent bin: Phytohormone action > ethylene > biosynthesis
